L-homocysteine biosynthesis in Rissa tridactyla

Class: Amino-acid biosynthesis. Proteins placed by automatic annotation (unreviewed entries).

Sub-pathway: L-homocysteine from S-adenosyl-L-homocysteine
Step 1 of 1: adenosylhomocysteinase (EC 3.13.2.1). Genes: Ahcya (RISTRI_R13432, A0A7L3SMP3), Ahcyl1 (RISTRI_R08150, A0A7L3SSH7), Ahcyl2 (RISTRI_R00934, A0A7L3SZH9)
  S-adenosyl-L-homocysteine + H2O = L-homocysteine + adenosine [RHEA:21708]
